Organism: Oropetium thomaeum
Source: MapMan bin assignment (PLAZA 5.0)

Genes assigned to this bin (5):
Ot_Chr10_g24996, Ot_Chr3_g07365, Ot_Chr3_g12434, Ot_Chr5_g03174, Ot_Chr5_g03617

MapMan bin: Cellular respiration > glycolysis > cytosolic glycolysis > phosphofructokinase activities > ATP-dependent phosphofructokinase
Identifier: 2.1.1.1.1
Parent bin: Cellular respiration > glycolysis > cytosolic glycolysis > phosphofructokinase activities
